UDP-alpha-D-xylose biosynthesis in Opisthorchis viverrini

Class: Nucleotide-sugar biosynthesis. Proteins placed by automatic annotation (unreviewed entries).

Sub-pathway: UDP-alpha-D-xylose from UDP-alpha-D-glucuronate
Step 1 of 1: UDP-glucuronate decarboxylase (EC 4.1.1.35). Genes: T265_04119 (A0A074ZTR4), X801_08586 (A0A1S8WMA0)
  UDP-alpha-D-glucuronate + H(+) = UDP-alpha-D-xylose + CO2 [RHEA:23916]
